NAD(+) biosynthesis in Clostridium carboxidivorans P7

Class: Cofactor biosynthesis. Proteins placed by automatic annotation (unreviewed entries).

Sub-pathway: iminoaspartate from L-aspartate (oxidase route)
Step 1 of 1: L-aspartate oxidase (EC 1.4.3.16). Genes: CcarbDRAFT_3392 (C6PX75)
  L-aspartate + O2 = iminosuccinate + H2O2 [RHEA:25876]

Sub-pathway: nicotinate D-ribonucleotide from nicotinate
Step 1 of 1: nicotinate phosphoribosyltransferase (EC 6.3.4.21). Genes: CcarbDRAFT_4551 (C6Q0I4)
  5-phospho-alpha-D-ribose 1-diphosphate + nicotinate + ATP + H2O = nicotinate beta-D-ribonucleotide + ADP + phosphate + diphosphate [RHEA:36163]

Sub-pathway: quinolinate from iminoaspartate
Step 1 of 1: quinolinate synthase (EC 2.5.1.72). Genes: nadA (CcarbDRAFT_3393, C6PX76)
  iminosuccinate + dihydroxyacetone phosphate = quinolinate + phosphate + 2 H2O + H(+) [RHEA:25888]

Sub-pathway: nicotinate D-ribonucleotide from quinolinate
Step 1 of 1: nicotinate-nucleotide diphosphorylase (carboxylating) (EC 2.4.2.19). Genes: CcarbDRAFT_3391 (C6PX74)
  nicotinate beta-D-ribonucleotide + CO2 + diphosphate = quinolinate + 5-phospho-alpha-D-ribose 1-diphosphate + 2 H(+) [RHEA:12733]

Sub-pathway: deamido-NAD(+) from nicotinate D-ribonucleotide
Step 1 of 1: nicotinate-nucleotide adenylyltransferase (EC 2.7.7.18). Genes: nadD (CcarbDRAFT_3901, C6PYN4)
  nicotinate beta-D-ribonucleotide + ATP + H(+) = deamido-NAD(+) + diphosphate [RHEA:22860]

Sub-pathway: NAD(+) from deamido-NAD(+) (L-Gln route)
Step 1 of 1: NAD(+) synthase (glutamine-hydrolyzing) (EC 6.3.5.1). Genes: nadE (CcarbDRAFT_0329, C6PNG2)
  deamido-NAD(+) + L-glutamine + ATP + H2O = L-glutamate + AMP + diphosphate + NAD(+) + H(+) [RHEA:24384]
